L-cysteine biosynthesis in Halanaeroarchaeum sulfurireducens

Class: Amino-acid biosynthesis. Proteins placed by automatic annotation (unreviewed entries).

Sub-pathway: L-cysteine from L-serine
Step 1 of 2: serine O-acetyltransferase (EC 2.3.1.30). Genes: cysE (HLASF_1290, A0A0F7P9G2)
  L-serine + acetyl-CoA = O-acetyl-L-serine + CoA [RHEA:24560]
